MapMan bin: Cell wall organisation > pectin > homogalacturonan > biosynthesis > methyltransferase (QUA)
Species: Panicum hallii
Database: MapMan bin assignment (PLAZA 5.0)
Identifier: 21.3.1.1.2
Parent bin: Cell wall organisation > pectin > homogalacturonan > biosynthesis

Genes assigned to this bin (1):
- Pahal.7G258200
